(R)-pantothenate biosynthesis in Ascochyta lentis

Class: Cofactor biosynthesis. Proteins placed by automatic annotation (unreviewed entries).

Sub-pathway: (R)-pantoate from 3-methyl-2-oxobutanoate
Step 1 of 2: 3-methyl-2-oxobutanoate hydroxymethyltransferase (EC 2.1.2.11). Genes: EKO04_001372 (A0A8H7JBF9)
  (6R)-5,10-methylene-5,6,7,8-tetrahydrofolate + 3-methyl-2-oxobutanoate + H2O = 2-dehydropantoate + (6S)-5,6,7,8-tetrahydrofolate [RHEA:11824]

Sub-pathway: (R)-pantothenate from (R)-pantoate and beta-alanine
Step 1 of 1: pantoate--beta-alanine ligase (AMP-forming) (EC 6.3.2.1). Genes: EKO04_007459 (A0A8H7J3R2)
  (R)-pantoate + beta-alanine + ATP = (R)-pantothenate + AMP + diphosphate + H(+) [RHEA:10912]
